DUMP biosynthesis in Calditerricola satsumensis

Class: Pyrimidine metabolism. Proteins placed by automatic annotation (unreviewed entries).

Sub-pathway: dUMP from dCTP (dUTP route)
Step 2 of 2: dUTP diphosphatase (EC 3.6.1.23). Genes: dut (GCM10007043_11800, A0A8J3B6L5)
  dUTP + H2O = dUMP + diphosphate + H(+) [RHEA:10248]
